# Trpv6
Organism: Mus musculus (translated from human by orthology)
Identifier: Q91WD2
Protein name: Transient receptor potential cation channel subfamily V member 6

Regulation collected from pathway and interaction resources:
Calm1 (Calmodulin-1) inhibits Trpv6 [HINT, HPRD, TRIP; PMID 30116787, 11248124, 12765696, 15123711, 16959851, 20926660]
Prkca acts on Trpv6 [HPRD, HPRD-phos, NetworKIN, PhosphoNetworks, PhosphoPoint, PhosphoSite, iPTMnet, phosphoELM; PMID 11248124, 17570479, 32186440]
S100a10 (Protein S100-A10) activates Trpv6 [CellTalkDB, HPRD, SPIKE, TRIP; PMID 18187190, 12660155, 16189514]
Kl (Klotho) activates Trpv6 [TRIP; PMID 16239475, 18495742]
Numb (Protein numb homolog) inhibits Trpv6 [TRIP; PMID 23140583, 24704446]
Ptpn1 (Tyrosine-protein phosphatase non-receptor type 1) inhibits Trpv6 [DEPOD, HINT, HPRD, IntAct, Lit-BM-17, SIGNOR, SPIKE, TRIP; PMID 15894168, 17197020]
Trpc1 inhibits Trpv6 [TRIP; PMID 22932896, 25172921]
Trpv5 (Transient receptor potential cation channel subfamily V member 5) activates Trpv6 [TRIP; PMID 12574114, 19295174]
Fyn (Tyrosine-protein kinase Fyn) activates Trpv6 [TRIP, Wang; PMID 17197020]
Nherf4 activates Trpv6 [TRIP; PMID 17645868]
Nipsnap1 (Protein NipSnap homolog 1) inhibits Trpv6 [TRIP; PMID 18392847]
Prkcb (Protein kinase C beta type) inhibits Trpv6 [PhosphoSite, SIGNOR, iPTMnet; PMID 19805577]
Rab11a (Ras-related protein Rab-11A) activates Trpv6 [TRIP; PMID 16354700]
Rgs2 (Regulator of G protein signaling 2) inhibits Trpv6 [TRIP; PMID 16895908]
Src (Proto-oncogene tyrosine-protein kinase Src) activates Trpv6 [TRIP, Wang; PMID 17197020]
Signalling regulators without a cited paper, each activates Trpv6: Blk, Fgr, Hck, Lck, Lyn, Yes1 [Wang]
Vdr (Vitamin D3 receptor) induces transcription of Trpv6 [ExTRI, GEREDB, KEGG, NTNU.Curated, TRRUST, DoRothEA confidence A; PMID 16574738, 17293108, 17556365, 20227497, 22563729]
Atf4 (Cyclic AMP-dependent transcription factor ATF-4) induces transcription of Trpv6 [ExTRI, NTNU.Curated; PMID 17042743]
Ddit3 (DDIT3 upstream open reading frame protein) induces transcription of Trpv6 [ExTRI, NTNU.Curated; PMID 18940792]
Ddit3 (DNA damage-inducible transcript 3 protein) induces transcription of Trpv6 [ExTRI, NTNU.Curated; PMID 18940792]
Hif1a (Hypoxia-inducible factor 1-alpha) regulates transcription of Trpv6 [HTRIdb; PMID 19828020]
Phosphorylation at Ser184 by Prkcb [PhosphoSite, SIGNOR; PMID 19805577]
Phosphorylation at Thr730 by Prkcb [PhosphoSite, SIGNOR; PMID 19805577]
Binding partners, no direction known: Calb1 [HPRD, SPIKE; PMID 16763551]; Mdfi [HPRD, SPIKE, TRIP; PMID 16189514, 16713569]; Trpv6 [HINT, HPRD; PMID 15192090, 29258289, 29941865, 30116787, 33246965, 34725357, 37160865, 37532722]